Organism: Mus musculus (translated from human by orthology)
Evidence: text mining, prediction, high-throughput screens or automatic expansion of pathway diagrams; not curated as such by hand

Text-mined or predicted regulation:
- Spi1 (Transcription factor PU.1) induces transcription of [this gene product] [ExTRI, PAZAR, DoRothEA confidence D; PMID 10542075]
- Transcription factors without a cited paper, each regulates transcription of [this gene product]: Cebpa, E2f1, Hnf4a, Tal1 [PAZAR, DoRothEA confidence D]; Fos [HOCOMOCO, PAZAR, DoRothEA confidence C]

Target: Fut2
Identifier: Q9JL27
Protein name: Galactoside alpha-(1,2)-fucosyltransferase 2